One subsystem of phaeogem Halopteris paniculata, a genome-scale metabolic model of Halopteris paniculata: 3 reactions and 9 genes.

1. Trimethylaminoacetate:L-homosysteine S-methyltransferase
   L-homocysteine + glycine betaine => L-methionine + N,N-dimethylglycine  (cytosol)
   Genes: H_paniculata_contig4619_11537_1

2. 5-Methyltetrahydrofolate:L-homocysteine S-methyltransferase
   a 5-methyltetrahydrofolate + L-homocysteine => L-methionine + a tetrahydrofolate  (cytosol)
   Genes: (H_paniculata_contig3900_10168_1 and H_paniculata_contig15147_3042_1) or (H_paniculata_contig7986_16005_1) or (H_paniculata_contig3900_10168_1 and H_paniculata_contig3900_10169_1 and H_paniculata_contig15147_3042_1) or (H_paniculata_contig3900_10169_1) or (H_paniculata_contig3900_10168_1) or (H_paniculata_contig15147_3042_1)

3. Homocysteine Methyltransferase
   S-methyl-L-methionine + L-homocysteine => H+ + 2 L-methionine  (cytosol)
   Genes: (H_paniculata_contig2662_7273_1 and H_paniculata_contig4457_11249_1) or (H_paniculata_contig4619_11537_1) or (H_paniculata_contig35232_9382_1) or (H_paniculata_contig9592_17298_1)

Genes: H_paniculata_contig4619_11537_1, H_paniculata_contig3900_10168_1, H_paniculata_contig15147_3042_1, H_paniculata_contig7986_16005_1, H_paniculata_contig3900_10169_1, H_paniculata_contig2662_7273_1, H_paniculata_contig4457_11249_1, H_paniculata_contig35232_9382_1, H_paniculata_contig9592_17298_1

Subsystem: L-methionine salvage from L-homocysteine